Mitochondrial fatty acid beta-oxidation in Serinus canaria

Class: Lipid metabolism. Proteins placed by automatic annotation (unreviewed entries).

Member: medium-chain acyl-CoA dehydrogenase (EC 1.3.8.7). Genes: ACADM (A0A8C9N193)
  hexanoyl-CoA + oxidized [electron-transfer flavoprotein] + H(+) = (2E)-hexenoyl-CoA + reduced [electron-transfer flavoprotein] [RHEA:43464]
  oxidized [electron-transfer flavoprotein] + hexadecanoyl-CoA + H(+) = (2E)-hexadecenoyl-CoA + reduced [electron-transfer flavoprotein] [RHEA:43448]
  tetradecanoyl-CoA + oxidized [electron-transfer flavoprotein] + H(+) = (2E)-tetradecenoyl-CoA + reduced [electron-transfer flavoprotein] [RHEA:47316]
  dodecanoyl-CoA + oxidized [electron-transfer flavoprotein] + H(+) = (2E)-dodecenoyl-CoA + reduced [electron-transfer flavoprotein] [RHEA:47296]
  a medium-chain 2,3-saturated fatty acyl-CoA + oxidized [electron-transfer flavoprotein] + H(+) = a medium-chain (2E)-enoyl-CoA + reduced [electron-transfer flavoprotein] [RHEA:14477]
  pentanoyl-CoA + oxidized [electron-transfer flavoprotein] + H(+) = (2E)-pentenoyl-CoA + reduced [electron-transfer flavoprotein] [RHEA:43456]
  decanoyl-CoA + oxidized [electron-transfer flavoprotein] + H(+) = (2E)-decenoyl-CoA + reduced [electron-transfer flavoprotein] [RHEA:48176]
  octanoyl-CoA + oxidized [electron-transfer flavoprotein] + H(+) = (2E)-octenoyl-CoA + reduced [electron-transfer flavoprotein] [RHEA:48180]
Member: medium-chain acyl-CoA dehydrogenase (EC 1.3.8.7). Genes: ACADM (A0A8C9UCC0)
  hexanoyl-CoA + oxidized [electron-transfer flavoprotein] + H(+) = (2E)-hexenoyl-CoA + reduced [electron-transfer flavoprotein] [RHEA:43464]
  tetradecanoyl-CoA + oxidized [electron-transfer flavoprotein] + H(+) = (2E)-tetradecenoyl-CoA + reduced [electron-transfer flavoprotein] [RHEA:47316]
  oxidized [electron-transfer flavoprotein] + hexadecanoyl-CoA + H(+) = (2E)-hexadecenoyl-CoA + reduced [electron-transfer flavoprotein] [RHEA:43448]
  dodecanoyl-CoA + oxidized [electron-transfer flavoprotein] + H(+) = (2E)-dodecenoyl-CoA + reduced [electron-transfer flavoprotein] [RHEA:47296]
  a medium-chain 2,3-saturated fatty acyl-CoA + oxidized [electron-transfer flavoprotein] + H(+) = a medium-chain (2E)-enoyl-CoA + reduced [electron-transfer flavoprotein] [RHEA:14477]
  pentanoyl-CoA + oxidized [electron-transfer flavoprotein] + H(+) = (2E)-pentenoyl-CoA + reduced [electron-transfer flavoprotein] [RHEA:43456]
  decanoyl-CoA + oxidized [electron-transfer flavoprotein] + H(+) = (2E)-decenoyl-CoA + reduced [electron-transfer flavoprotein] [RHEA:48176]
  octanoyl-CoA + oxidized [electron-transfer flavoprotein] + H(+) = (2E)-octenoyl-CoA + reduced [electron-transfer flavoprotein] [RHEA:48180]
Member: long-chain-acyl-CoA dehydrogenase (EC 1.3.8.8). Genes: ACADL (A0A8C9MMI6)
  hexanoyl-CoA + oxidized [electron-transfer flavoprotein] + H(+) = (2E)-hexenoyl-CoA + reduced [electron-transfer flavoprotein] [RHEA:43464]
  tetradecanoyl-CoA + oxidized [electron-transfer flavoprotein] + H(+) = (2E)-tetradecenoyl-CoA + reduced [electron-transfer flavoprotein] [RHEA:47316]
  oxidized [electron-transfer flavoprotein] + hexadecanoyl-CoA + H(+) = (2E)-hexadecenoyl-CoA + reduced [electron-transfer flavoprotein] [RHEA:43448]
  dodecanoyl-CoA + oxidized [electron-transfer flavoprotein] + H(+) = (2E)-dodecenoyl-CoA + reduced [electron-transfer flavoprotein] [RHEA:47296]
  decanoyl-CoA + oxidized [electron-transfer flavoprotein] + H(+) = (2E)-decenoyl-CoA + reduced [electron-transfer flavoprotein] [RHEA:48176]
  octanoyl-CoA + oxidized [electron-transfer flavoprotein] + H(+) = (2E)-octenoyl-CoA + reduced [electron-transfer flavoprotein] [RHEA:48180]
  octadecanoyl-CoA + oxidized [electron-transfer flavoprotein] + H(+) = (2E)-octadecenoyl-CoA + reduced [electron-transfer flavoprotein] [RHEA:47240]
  eicosanoyl-CoA + oxidized [electron-transfer flavoprotein] + H(+) = (2E)-eicosenoyl-CoA + reduced [electron-transfer flavoprotein] [RHEA:47236]
  oxidized [electron-transfer flavoprotein] + (9Z)-octadecenoyl-CoA + H(+) = (2E,9Z)-octadecadienoyl-CoA + reduced [electron-transfer flavoprotein] [RHEA:47300]
  a long-chain 2,3-saturated fatty acyl-CoA + oxidized [electron-transfer flavoprotein] + H(+) = a long-chain (2E)-enoyl-CoA + reduced [electron-transfer flavoprotein] [RHEA:17721]
  (5Z)-tetradecenoyl-CoA + oxidized [electron-transfer flavoprotein] + H(+) = (2E,5Z)-tetradecadienoyl-CoA + reduced [electron-transfer flavoprotein] [RHEA:47448]
  docosanoyl-CoA + oxidized [electron-transfer flavoprotein] + H(+) = (2E)-docosenoyl-CoA + reduced [electron-transfer flavoprotein] [RHEA:47228]
  tetracosanoyl-CoA + oxidized [electron-transfer flavoprotein] + H(+) = (2E)-tetracosenoyl-CoA + reduced [electron-transfer flavoprotein] [RHEA:47232]
